Exchange and demand reactions in unclassified Oscillibacter (metagenomic species pangenome msp_0670)
Subsystem of Gut microbiome atlas model msp_0670, a genome-scale metabolic model of unclassified Oscillibacter (metagenomic species pangenome msp_0670). It holds 124 reactions.

Boundary reactions, boundary, both ways: Cl-; Cu2+; Mg; Ca2+; H2O; H2; Fe2+; fe3; L-Alanine; L-Arginine; L-Asparagine; L-Aspartate; L-Cysteine; L-Glutamate; L-Glutamine; L-Histidine; L-Isoleucine; L-Leucine; L-Lysine; L-Methionine; L-Phenylalanine; L-Threonine; L-Tryptophan; L-Tyrosine; L-Valine; Glycine; L-Proline; Mn2+; Co2+; Folate; H+; Zn2+; L-Serine.
Boundary reactions, boundary, closed by default: Sulfate; NH3; O2; H2S; Amylotriose; Cytidine; Cytosine; D-Alanine; Deoxyguanosine; Deoxyinosine; Deoxyuridine; D-Serine; Glycerol; GSH; Guanine; Homocysteine; L-Inositol; Ornithine; PPi; XAN; 5'-Deoxyadenosine; Citrate; Cys-Gly; Glycolaldehyde; Maltohexaose; Methanol; N-Acetyl-D-glucosamine; PM; Putrescine; Sorbitol; Spermidine; Thiamin; Oxidized glutathione; Adenine; Nicotinamide; D-Glutamate; Nitrate; N-Acetyl-D-mannosamine; Siroheme; Menaquinone 7; 2-Demethylmenaquinone 8; Menaquinone 8; Ubiquinone-8; Neu5Ac; Nicotinamide ribonucleotide; Oxalate; Amylose; Melitose; H2O2; NO; Sulfite.
Boundary reactions, boundary, leaves the system: Biomass; Butyrate; D-Lactate; Ethanol; Formate; L-Lactate; Propionate; CO2; Acetate; Succinate; (S,S)-2,3-Butanediol; BDOH; Acetaldehyde; Acetoacetate; Fumarate; indol; Isovaleric acid.
Boundary reactions, boundary, enters the system: Phosphate; D-Glucose; Adenosine; AMP; Deoxyadenosine; D-Ribose; Heme; HYXN; Inosine; LACT; Maltose; Niacin; Pyridoxal; Riboflavin; Sucrose; Uracil; Uridine; PAN; D-Fructose; D-Mannose; beta D-Galactose; Starch; Melibiose.